Pathway: Inositol phosphate metabolism - Acidithiobacillus sp. YTS05
KEGG pathway aciy00562
Organism: Acidithiobacillus sp. YTS05 (Prokaryotes > Bacteria > other Pseudomonadota > Acidithiobacillus)
The steps and any description are KEGG's general ones. This genome's genes are matched to them by orthology.
Class: Metabolism > Carbohydrate metabolism

[Reactions]
* 1D-myo-Inositol 3-phosphate => myo-Inositol. 1D-myo-Inositol 3-phosphate + H2O <=> myo-Inositol + Orthophosphate (R01187, EC 3.1.3.25). Catalysed by myo-inositol-1(or 4)-monophosphatase: MQE22_00665, MQE22_07505.
* 1-Phosphatidyl-D-myo-inositol => Inositol 1-phosphate. 1-Phosphatidyl-D-myo-inositol + H2O <=> Inositol 1-phosphate + 1,2-Diacyl-sn-glycerol (R03332, EC 3.1.4.3). Catalysed by phospholipase C: MQE22_01625.
* Inositol 1-phosphate => myo-Inositol. Inositol 1-phosphate + H2O <=> myo-Inositol + Orthophosphate (R01185, EC 3.1.3.25). Catalysed by myo-inositol-1(or 4)-monophosphatase: MQE22_00665, MQE22_07505.
* myo-Inositol 4-phosphate => myo-Inositol. myo-Inositol 4-phosphate + H2O <=> myo-Inositol + Orthophosphate (R01186, EC 3.1.3.25). Catalysed by myo-inositol-1(or 4)-monophosphatase: MQE22_00665, MQE22_07505.
